Cytoskeleton organisation > actin and tubulin folding > Prefoldin co-chaperone complex
Eragrostis curvula, MapMan bin assignment (PLAZA 5.0)

Identifier: 20.3.2
Parent bin: Cytoskeleton organisation > actin and tubulin folding
Child terms with annotated genes: Cytoskeleton organisation > actin and tubulin folding > Prefoldin co-chaperone complex > component PFD1 (1); Cytoskeleton organisation > actin and tubulin folding > Prefoldin co-chaperone complex > component PFD2 (1); Cytoskeleton organisation > actin and tubulin folding > Prefoldin co-chaperone complex > component PFD3 (1); Cytoskeleton organisation > actin and tubulin folding > Prefoldin co-chaperone complex > component PFD4 (3); Cytoskeleton organisation > actin and tubulin folding > Prefoldin co-chaperone complex > component PFD5 (1); Cytoskeleton organisation > actin and tubulin folding > Prefoldin co-chaperone complex > component PFD6 (1)

Cytoskeleton organisation > actin and tubulin folding > Prefoldin co-chaperone complex > component PFD1 (1):
EJB05_21746

Cytoskeleton organisation > actin and tubulin folding > Prefoldin co-chaperone complex > component PFD2 (1):
EJB05_27359

Cytoskeleton organisation > actin and tubulin folding > Prefoldin co-chaperone complex > component PFD3 (1):
EJB05_01061

Cytoskeleton organisation > actin and tubulin folding > Prefoldin co-chaperone complex > component PFD4 (3):
EJB05_05586, EJB05_55801, EJB05_55811

Cytoskeleton organisation > actin and tubulin folding > Prefoldin co-chaperone complex > component PFD5 (1):
EJB05_21899

Cytoskeleton organisation > actin and tubulin folding > Prefoldin co-chaperone complex > component PFD6 (1):
EJB05_25026
